Protein lipoylation via endogenous pathway in Paracoccus haeundaensis

Class: Protein modification. Proteins placed by automatic annotation (unreviewed entries).

Sub-pathway: protein N(6)-(lipoyl)lysine from octanoyl-[acyl-carrier-protein]
Step 1 of 2: lipoyl(octanoyl) transferase (EC 2.3.1.181). Genes: lipB (FHD67_08635, A0A5C4R744)
  octanoyl-[ACP] + L-lysyl-[protein] = N(6)-octanoyl-L-lysyl-[protein] + holo-[ACP] + H(+) [RHEA:17665]
Step 2 of 2: lipoyl synthase (EC 2.8.1.8). Genes: lipA (FHD67_01640, A0A5C4RB08)
  [[Fe-S] cluster scaffold protein carrying a second [4Fe-4S](2+) cluster] + N(6)-octanoyl-L-lysyl-[protein] + 2 oxidized [2Fe-2S]-[ferredoxin] + 2 S-adenosyl-L-methionine + 4 H(+) = [[Fe-S] cluster scaffold protein] + N(6)-[(R)-dihydrolipoyl]-L-lysyl-[protein] + 4 Fe(3+) + 2 hydrogen sulfide + 2 5'-deoxyadenosine + 2 L-methionine + 2 reduced [2Fe-2S]-[ferredoxin] [RHEA:16585]
